A KEGG organism pathway
Organism: Aurantimicrobium minutum (Prokaryotes > Bacteria > Actinomycetota > Aurantimicrobium)
Projected from a reference pathway through KEGG orthologs, so not all of it need apply to this organism.
Only part of this genome's gene assignments is listed here.

## Reactions
3,4-Dihydroxybenzoate => 4-Carboxy-2-hydroxymuconate semialdehyde. 3,4-Dihydroxybenzoate + Oxygen <=> 4-Carboxy-2-hydroxymuconate semialdehyde (R01632, EC 1.13.11.8). Catalysed by protocatechuate 4,5-dioxygenase, alpha chain: AUMI_19390; protocatechuate 4,5-dioxygenase, beta chain: AUMI_19380.
Benzamide => Benzoate. Benzamide + H2O <=> Benzoate + Ammonia (R05590, EC 3.5.1.4). Catalysed by amidase: AUMI_111270.
3-O-Methylgallate => 2-Pyrone-4,6-dicarboxylate. 3-O-Methylgallate + Oxygen <=> 2-Pyrone-4,6-dicarboxylate + Methanol (R04280, EC 1.13.11.8). Catalysed by protocatechuate 4,5-dioxygenase, alpha chain: AUMI_19390; protocatechuate 4,5-dioxygenase, beta chain: AUMI_19380.
2-Pyrone-4,6-dicarboxylate => (1E)-4-Oxobut-1-ene-1,2,4-tricarboxylate. 2-Pyrone-4,6-dicarboxylate + H2O <=> (1E)-4-Oxobut-1-ene-1,2,4-tricarboxylate (R04277, EC 3.1.1.57). Catalysed by 2-pyrone-4,6-dicarboxylate lactonase: AUMI_19400.
Gallate => (1E)-4-Oxobut-1-ene-1,2,4-tricarboxylate. Gallate + Oxygen <=> (1E)-4-Oxobut-1-ene-1,2,4-tricarboxylate (R09565, EC 1.13.11.8). Catalysed by protocatechuate 4,5-dioxygenase, alpha chain: AUMI_19390; protocatechuate 4,5-dioxygenase, beta chain: AUMI_19380.
3-O-Methylgallate => 4-Carboxy-2-hydroxy-6-methoxy-6-oxohexa-2,4-dienoate. 3-O-Methylgallate + Oxygen <=> 4-Carboxy-2-hydroxy-6-methoxy-6-oxohexa-2,4-dienoate (R09272, EC 1.13.11.8). Catalysed by protocatechuate 4,5-dioxygenase, alpha chain: AUMI_19390; protocatechuate 4,5-dioxygenase, beta chain: AUMI_19380.
2-Hydroxy-2-hydropyrone-4,6-dicarboxylate + NAD+ <=> 2-Pyrone-4,6-dicarboxylate + NADH + H+ (R04278, EC 1.1.1.312). Catalysed by 2-hydroxy-4-carboxymuconate semialdehyde hemiacetal dehydrogenase: AUMI_19370.
2-Hydroxy-2-hydropyrone-4,6-dicarboxylate + NADP+ <=> 2-Pyrone-4,6-dicarboxylate + NADPH + H+ (R04279, EC 1.1.1.312). Catalysed by 2-hydroxy-4-carboxymuconate semialdehyde hemiacetal dehydrogenase: AUMI_19370.

The pathway described above: Aminobenzoate degradation - Aurantimicrobium minutum
KEGG pathway amin00627
Class: Metabolism > Xenobiotics biodegradation and metabolism
